A KEGG organism pathway
Organism: Vreelandella sulfidaeris (Prokaryotes > Bacteria > other Gammaproteobacteria > Vreelandella)
Derived from the reference map by orthology, which does not show that the pathway is active here.

[Reaction sequence 1]
(1) UDP => dUDP. dUDP + Thioredoxin disulfide + H2O <=> Thioredoxin + UDP (R02018, EC 1.17.4.1). Catalysed by ribonucleoside-diphosphate reductase alpha chain: HSBAA_02290, HSBAA_30610, HSBAA_25660; ribonucleoside-diphosphate reductase beta chain: nrdB (HSBAA_30590), HSBAA_25680.
(2) dUDP <=> dUTP. ATP + dUDP <=> ADP + dUTP (R02331, EC 2.7.4.6). Catalysed by nucleoside-diphosphate kinase: HSBAA_09100.
(3) dUTP => dUMP. dUTP + H2O <=> dUMP + Diphosphate (R02100, EC 3.6.1.23). Catalysed by dUTP diphosphatase: HSBAA_06930.
(4) dUMP => dTMP. dUMP + 5,10-Methylenetetrahydrofolate <=> Dihydrofolate + dTMP (R02101, EC 2.1.1.45). Catalysed by thymidylate synthase: HSBAA_30560, thyA (HSBAA_20650).
(5) dTMP => dTDP. ATP + dTMP <=> ADP + dTDP (R02094, EC 2.7.4.9). Catalysed by dTMP kinase: tmk (HSBAA_25440).
(6) dTDP <=> dTTP. ATP + dTDP <=> ADP + dTTP (R02093, EC 2.7.4.6). Catalysed by nucleoside-diphosphate kinase: HSBAA_09100.

[Reaction sequence 2]
(1) ADP => dADP. dADP + Thioredoxin disulfide + H2O <=> Thioredoxin + ADP (R02017, EC 1.17.4.1). Catalysed by ribonucleoside-diphosphate reductase alpha chain: HSBAA_02290, HSBAA_30610, HSBAA_25660; ribonucleoside-diphosphate reductase beta chain: nrdB, HSBAA_25680.
(2) dADP => dATP. ATP + dADP <=> ADP + dATP (R01137, EC 2.7.4.6). Catalysed by nucleoside-diphosphate kinase: HSBAA_09100.
(3) New starting compound: GDP => dGDP. dGDP + Thioredoxin disulfide + H2O <=> GDP + Thioredoxin (R02019, EC 1.17.4.1). Catalysed by ribonucleoside-diphosphate reductase alpha chain: HSBAA_02290, HSBAA_30610, HSBAA_25660; ribonucleoside-diphosphate reductase beta chain: nrdB, HSBAA_25680.
(4) dGDP => dGTP. ATP + dGDP <=> ADP + dGTP (R01857, EC 2.7.4.6). Catalysed by nucleoside-diphosphate kinase: HSBAA_09100.
(5) New starting compound: CDP => dCDP. dCDP + Thioredoxin disulfide + H2O <=> Thioredoxin + CDP (R02024, EC 1.17.4.1). Catalysed by ribonucleoside-diphosphate reductase alpha chain: HSBAA_02290, HSBAA_30610, HSBAA_25660; ribonucleoside-diphosphate reductase beta chain: nrdB, HSBAA_25680.
(6) dCDP <=> dCTP. ATP + dCDP <=> ADP + dCTP (R02326, EC 2.7.4.6). Catalysed by nucleoside-diphosphate kinase: HSBAA_09100.
(7) New starting compound: UDP => dUDP. Reaction R02018 (HSBAA_02290, HSBAA_30610, HSBAA_25660, nrdB, HSBAA_25680), as in step 1 of reaction sequence 1.
(8) dUDP <=> dUTP. Reaction R02331 (HSBAA_09100), as in step 2 of reaction sequence 1.

[Reaction sequence 3]
(1) L-Glutamine => Carbamoyl phosphate. 2 ATP + L-Glutamine + HCO3- + H2O <=> 2 ADP + Orthophosphate + L-Glutamate + Carbamoyl phosphate (R00575, EC 6.3.5.5). Catalysed by carbamoyl-phosphate synthase large subunit: HSBAA_05270, HSBAA_05280; carbamoyl-phosphate synthase small subunit: carA (HSBAA_05250).
(2) Carbamoyl phosphate => N-Carbamoyl-L-aspartate. Carbamoyl phosphate + L-Aspartate <=> Orthophosphate + N-Carbamoyl-L-aspartate (R01397, EC 2.1.3.2). Catalysed by aspartate carbamoyltransferase catalytic subunit: pyrB (HSBAA_00800).
(3) N-Carbamoyl-L-aspartate <=> (S)-Dihydroorotate. (S)-Dihydroorotate + H2O <=> N-Carbamoyl-L-aspartate (R01993, EC 3.5.2.3). Catalysed by dihydroorotase: HSBAA_31640.
(4) (S)-Dihydroorotate <=> Orotate. (S)-Dihydroorotate + Quinone <=> Orotate + Hydroquinone (R01868, EC 1.3.5.2). Catalysed by dihydroorotate dehydrogenase: HSBAA_17830.
(5) Orotate + 5-Phospho-alpha-D-ribose 1-diphosphate <=> Orotidine 5'-phosphate. Orotidine 5'-phosphate + Diphosphate <=> Orotate + 5-Phospho-alpha-D-ribose 1-diphosphate (R01870, EC 2.4.2.10). Catalysed by orotate phosphoribosyltransferase: HSBAA_66280.
(6) Orotidine 5'-phosphate => UMP. Orotidine 5'-phosphate <=> UMP + CO2 (R00965, EC 4.1.1.23). Catalysed by orotidine-5'-phosphate decarboxylase: pyrF (HSBAA_41770).

[Reaction sequence 4 (genes listed for only part of it)]
(1) UMP <=> UDP. Reaction R00158. No gene is listed for this step.
(2) UDP <=> UTP. ATP + UDP <=> ADP + UTP (R00156, EC 2.7.4.6). Catalysed by nucleoside-diphosphate kinase: HSBAA_09100.
(3) UTP => CTP. ATP + UTP + Ammonia <=> ADP + Orthophosphate + CTP (R00571, EC 6.3.4.2). Catalysed by CTP synthase: HSBAA_10500. Alternatively: ATP + UTP + L-Glutamine + H2O <=> ADP + Orthophosphate + CTP + L-Glutamate (R00573, EC 6.3.4.2). Catalysed by CTP synthase: HSBAA_10500.
(4) CTP <=> CDP. ATP + CDP <=> ADP + CTP (R00570, EC 2.7.4.6). Catalysed by nucleoside-diphosphate kinase: HSBAA_09100.

[Further reactions]
- Uracil <=> 5,6-Dihydrouracil. 5,6-Dihydrouracil + NAD+ <=> Uracil + NADH + H+ (R00977, EC 1.3.1.1). Catalysed by dihydropyrimidine dehydrogenase (NAD+) subunit PreT: HSBAA_58940.
- 3-Ureidopropionate => beta-Alanine. 3-Ureidopropionate + H2O <=> beta-Alanine + CO2 + Ammonia (R00905, EC 3.5.1.6). Catalysed by beta-ureidopropionase: HSBAA_58900; beta-ureidopropionase / N-carbamoyl-L-amino-acid hydrolase: HSBAA_59470, HSBAA_59380, HSBAA_59390.
- Thymine <=> (R)-5,6-Dihydrothymine. (R)-5,6-Dihydrothymine + NAD+ <=> Thymine + NADH + H+ (R11026, EC 1.3.1.1). Catalysed by dihydropyrimidine dehydrogenase (NAD+) subunit PreT: HSBAA_58940.
- (R)-3-Ureidoisobutyrate => (R)-3-Amino-2-methylpropanoate. (R)-3-Ureidoisobutyrate + H2O <=> (R)-3-Amino-2-methylpropanoate + CO2 + Ammonia (R04666, EC 3.5.1.6). Catalysed by beta-ureidopropionase: HSBAA_58900; beta-ureidopropionase / N-carbamoyl-L-amino-acid hydrolase: HSBAA_59470, HSBAA_59380, HSBAA_59390.
- Uracil => UMP. UMP + Diphosphate <=> Uracil + 5-Phospho-alpha-D-ribose 1-diphosphate (R00966, EC 2.4.2.9). Catalysed by uracil phosphoribosyltransferase: HSBAA_36520.
- UMP => Uridine. UMP + H2O <=> Uridine + Orthophosphate (R00963, EC 3.1.3.5). Catalysed by 5'/3'-nucleotidase: surE (HSBAA_49700).
- dUMP => dUDP. ATP + dUMP <=> ADP + dUDP (R02098, EC 2.7.4.9). Catalysed by dTMP kinase: tmk.
- dUMP => Deoxyuridine. dUMP + H2O <=> Deoxyuridine + Orthophosphate (R02102, EC 3.1.3.5). Catalysed by 5'/3'-nucleotidase: surE.
- Deoxyuridine <=> Uracil. Deoxyuridine + Orthophosphate <=> Uracil + 2-Deoxy-D-ribose 1-phosphate (R02484, EC 2.4.2.4). Catalysed by thymidine phosphorylase: HSBAA_14510.
- dTMP => Thymidine. dTMP + H2O <=> Thymidine + Orthophosphate (R01569, EC 3.1.3.5). Catalysed by 5'/3'-nucleotidase: surE.
- Thymidine <=> Thymine + 2-Deoxy-D-ribose 1-phosphate. Thymidine + Orthophosphate <=> Thymine + 2-Deoxy-D-ribose 1-phosphate (R01570, EC 2.4.2.4). Catalysed by thymidine phosphorylase: HSBAA_14510.
- dTTP => dTMP. dTTP + H2O <=> dTMP + Diphosphate (R11323, EC 3.6.1.9, 3.6.1.-). Catalysed by nucleoside triphosphate diphosphatase: HSBAA_26200; nucleoside triphosphate pyrophosphatase: HSBAA_23970.
- UTP => UMP. UTP + H2O <=> UMP + Diphosphate (R00662, EC 3.6.1.9, 3.6.1.-). Catalysed by nucleoside triphosphate diphosphatase: HSBAA_26200; nucleoside triphosphate pyrophosphatase: HSBAA_23970.
- CTP => CMP. CTP + H2O <=> CMP + Diphosphate (R00515, EC 3.6.1.9, 3.6.1.-). Catalysed by nucleoside triphosphate diphosphatase: HSBAA_26200; nucleoside triphosphate pyrophosphatase: HSBAA_23970.
- Cytosine => Uracil. Cytosine + H2O <=> Uracil + Ammonia (R00974, EC 3.5.4.1). Catalysed by cytosine/creatinine deaminase: codA (HSBAA_59120).
- CMP => Cytidine. CMP + H2O <=> Cytidine + Orthophosphate (R00511, EC 3.1.3.5). Catalysed by 5'/3'-nucleotidase: surE.
- CMP <=> CDP. ATP + CMP <=> ADP + CDP (R00512, EC 2.7.4.25). Catalysed by CMP/dCMP kinase: cmk (HSBAA_28870).
- dCMP => Deoxycytidine. dCMP + H2O <=> Deoxycytidine + Orthophosphate (R01664, EC 3.1.3.5). Catalysed by 5'/3'-nucleotidase: surE.
- dCMP <=> dCDP. ATP + dCMP <=> ADP + dCDP (R01665, EC 2.7.4.25). Catalysed by CMP/dCMP kinase: cmk.
- 2'-Deoxy-5-hydroxymethylcytidine-5'-diphosphate => 2'-Deoxy-5-hydroxymethylcytidine-5'-triphosphate. 2'-Deoxy-5-hydroxymethylcytidine-5'-diphosphate + ATP <=> 2'-Deoxy-5-hydroxymethylcytidine-5'-triphosphate + ADP (R00139, EC 2.7.4.6). Catalysed by nucleoside-diphosphate kinase: HSBAA_09100.
- Deoxycytidine => Deoxyuridine. Deoxycytidine + H2O <=> Deoxyuridine + Ammonia (R02485, EC 3.5.4.5). Catalysed by cytidine deaminase: cdd (HSBAA_14460).
- dCTP => dUTP. dCTP + H2O <=> dUTP + Ammonia (R02325, EC 3.5.4.13). Catalysed by dCTP deaminase: HSBAA_36820.
- Cytidine => Uridine. Cytidine + H2O <=> Uridine + Ammonia (R01878, EC 3.5.4.5). Catalysed by cytidine deaminase: cdd.
- 5-Methylcytosine => Thymine. 5-Methylcytosine + H2O <=> Thymine + Ammonia (R01411, EC 3.5.4.1). Catalysed by cytosine/creatinine deaminase: codA.
- 3'-UMP => Uridine. 3'-UMP + H2O <=> Uridine + Orthophosphate (R01877, EC 3.1.3.6). Catalysed by 5'/3'-nucleotidase: surE.
- 3'-CMP => Cytidine. 3'-CMP + H2O <=> Cytidine + Orthophosphate (R02370, EC 3.1.3.6). Catalysed by 5'/3'-nucleotidase: surE.

Name of this pathway: Pyrimidine metabolism - Vreelandella sulfidaeris
KEGG pathway hsr00240
Class: Metabolism > Nucleotide metabolism

[Modules complete in this genome]
- Deoxyribonucleotide biosynthesis, ADP/GDP/CDP/UDP => dATP/dGTP/dCTP/dUTP (M00053)
- Pyrimidine deoxyribonucleotide biosynthesis, UDP => dTTP (M00938)
